Purine metabolism - Asticcacaulis excentricus
KEGG pathway aex00230
Organism: Asticcacaulis excentricus (Prokaryotes > Bacteria > Alphaproteobacteria > Asticcacaulis)
Projected from a reference pathway through KEGG orthologs, so not all of it need apply to this organism.
Class: Metabolism > Nucleotide metabolism

## De novo purine biosynthesis, PRPP + glutamine => IMP (module M00048, complete in this genome)
Step 1: 5-Phospho-alpha-D-ribose 1-diphosphate + L-Glutamine => 5-Phosphoribosylamine. 5-Phosphoribosylamine + Diphosphate + L-Glutamate <=> L-Glutamine + 5-Phospho-alpha-D-ribose 1-diphosphate + H2O (R01072, EC 2.4.2.14). Catalysed by amidophosphoribosyltransferase: Astex_2702.
Step 2: 5-Phosphoribosylamine => 5'-Phosphoribosylglycinamide. ATP + 5-Phosphoribosylamine + Glycine <=> ADP + Orthophosphate + 5'-Phosphoribosylglycinamide (R04144, EC 6.3.4.13). Catalysed by phosphoribosylamine---glycine ligase: Astex_3511.
Step 3: 5'-Phosphoribosylglycinamide => 5'-Phosphoribosyl-N-formylglycinamide. 10-Formyltetrahydrofolate + 5'-Phosphoribosylglycinamide <=> Tetrahydrofolate + 5'-Phosphoribosyl-N-formylglycinamide (R04325, EC 2.1.2.2). Catalysed by phosphoribosylglycinamide formyltransferase 1: Astex_3020.
Step 4: 5'-Phosphoribosyl-N-formylglycinamide => 2-(Formamido)-N1-(5'-phosphoribosyl)acetamidine. ATP + 5'-Phosphoribosyl-N-formylglycinamide + L-Glutamine + H2O <=> ADP + Orthophosphate + 2-(Formamido)-N1-(5'-phosphoribosyl)acetamidine + L-Glutamate (R04463, EC 6.3.5.3). Catalysed by phosphoribosylformylglycinamidine synthase subunit PurS: Astex_3068; phosphoribosylformylglycinamidine synthase subunit PurQ / glutaminase: Astex_3069; phosphoribosylformylglycinamidine synthase subunit PurL: Astex_3071.
Step 5: 2-(Formamido)-N1-(5'-phosphoribosyl)acetamidine => Aminoimidazole ribotide. ATP + 2-(Formamido)-N1-(5'-phosphoribosyl)acetamidine <=> ADP + Orthophosphate + Aminoimidazole ribotide (R04208, EC 6.3.3.1). Catalysed by phosphoribosylformylglycinamidine cyclo-ligase: Astex_3021.
Step 6: Aminoimidazole ribotide => 5-Carboxyamino-1-(5-phospho-D-ribosyl)imidazole. ATP + Aminoimidazole ribotide + HCO3- <=> ADP + Orthophosphate + 5-Carboxyamino-1-(5-phospho-D-ribosyl)imidazole (R07404, EC 6.3.4.18). Catalysed by 5-(carboxyamino)imidazole ribonucleotide synthase: Astex_2542.
Step 7: 5-Carboxyamino-1-(5-phospho-D-ribosyl)imidazole <=> 1-(5-Phospho-D-ribosyl)-5-amino-4-imidazolecarboxylate (R07405, EC 5.4.99.18). Catalysed by 5-(carboxyamino)imidazole ribonucleotide mutase: Astex_2541.
Step 8: 1-(5-Phospho-D-ribosyl)-5-amino-4-imidazolecarboxylate <=> 1-(5'-Phosphoribosyl)-5-amino-4-(N-succinocarboxamide)-imidazole. ATP + 1-(5-Phospho-D-ribosyl)-5-amino-4-imidazolecarboxylate + L-Aspartate <=> ADP + Orthophosphate + 1-(5'-Phosphoribosyl)-5-amino-4-(N-succinocarboxamide)-imidazole (R04591, EC 6.3.2.6). Catalysed by phosphoribosylaminoimidazole-succinocarboxamide synthase: Astex_3067.
Step 9: 1-(5'-Phosphoribosyl)-5-amino-4-(N-succinocarboxamide)-imidazole <=> 1-(5'-Phosphoribosyl)-5-amino-4-imidazolecarboxamide. 1-(5'-Phosphoribosyl)-5-amino-4-(N-succinocarboxamide)-imidazole <=> Fumarate + 1-(5'-Phosphoribosyl)-5-amino-4-imidazolecarboxamide (R04559, EC 4.3.2.2). Catalysed by adenylosuccinate lyase: Astex_3063.
Step 10: 1-(5'-Phosphoribosyl)-5-amino-4-imidazolecarboxamide => 1-(5'-Phosphoribosyl)-5-formamido-4-imidazolecarboxamide. 10-Formyltetrahydrofolate + 1-(5'-Phosphoribosyl)-5-amino-4-imidazolecarboxamide <=> Tetrahydrofolate + 1-(5'-Phosphoribosyl)-5-formamido-4-imidazolecarboxamide (R04560, EC 2.1.2.3). Catalysed by phosphoribosylaminoimidazolecarboxamide formyltransferase / IMP cyclohydrolase: Astex_0019.
Step 11: 1-(5'-Phosphoribosyl)-5-formamido-4-imidazolecarboxamide <=> IMP. IMP + H2O <=> 1-(5'-Phosphoribosyl)-5-formamido-4-imidazolecarboxamide (R01127, EC 3.5.4.10). Catalysed by phosphoribosylaminoimidazolecarboxamide formyltransferase / IMP cyclohydrolase: Astex_0019.

## Adenine ribonucleotide degradation, AMP => Urate (module M00958, complete in this genome)
Step 1: AMP => IMP. Reaction R00181. No gene is listed for this step.
Step 2: IMP => Inosine. IMP + H2O <=> Inosine + Orthophosphate (R01126, EC 3.1.3.5). Catalysed by 5'/3'-nucleotidase: Astex_1268.
Step 3: From the substrate of step 1: AMP => Adenosine. AMP + H2O <=> Adenosine + Orthophosphate (R00183, EC 3.1.3.5). Catalysed by 5'/3'-nucleotidase: Astex_1268.
Step 4: Adenosine => Inosine. Adenosine + H2O <=> Inosine + Ammonia (R01560, EC 3.5.4.4). Catalysed by purine-nucleoside/S-methyl-5'-thioadenosine phosphorylase / adenosine deaminase: Astex_1154.
Step 5: Inosine <=> Hypoxanthine. Inosine + Orthophosphate <=> Hypoxanthine + alpha-D-Ribose 1-phosphate (R01863, EC 2.4.2.1). Catalysed by purine-nucleoside/S-methyl-5'-thioadenosine phosphorylase / adenosine deaminase: Astex_1154.
Step 6: Hypoxanthine => Xanthine. Hypoxanthine + NAD+ + H2O <=> Xanthine + NADH + H+ (R01768, EC 1.17.1.4). Catalysed by xanthine dehydrogenase small subunit: Astex_2531; xanthine dehydrogenase large subunit: Astex_2532.
Step 7: Xanthine => Urate. Xanthine + NAD+ + H2O <=> Urate + NADH + H+ (R02103, EC 1.17.1.4). Catalysed by xanthine dehydrogenase small subunit: Astex_2531; xanthine dehydrogenase large subunit: Astex_2532.

## Guanine ribonucleotide biosynthesis, IMP => GDP,GTP (module M00050, complete in this genome)
Step 1: IMP => Xanthosine 5'-phosphate. IMP + NAD+ + H2O <=> Xanthosine 5'-phosphate + NADH + H+ (R01130, EC 1.1.1.205). Catalysed by IMP dehydrogenase: Astex_2653.
Step 2: Xanthosine 5'-phosphate => GMP. ATP + Xanthosine 5'-phosphate + Ammonia <=> AMP + Diphosphate + GMP (R01230, EC 6.3.5.2). Catalysed by GMP synthase (glutamine-hydrolysing): Astex_2656. Alternatively: ATP + Xanthosine 5'-phosphate + L-Glutamine + H2O <=> AMP + Diphosphate + GMP + L-Glutamate (R01231, EC 6.3.5.2). Catalysed by GMP synthase (glutamine-hydrolysing): Astex_2656.
Step 3: GMP <=> GDP. ATP + GMP <=> ADP + GDP (R00332, EC 2.7.4.8). Catalysed by guanylate kinase: Astex_2793.
Step 4: GDP <=> GTP. ATP + GDP <=> ADP + GTP (R00330, EC 2.7.4.6). Catalysed by nucleoside-diphosphate kinase: Astex_3023.

## Adenine ribonucleotide biosynthesis, IMP => ADP,ATP (module M00049, complete in this genome)
Step 1: IMP => N6-(1,2-Dicarboxyethyl)-AMP. GTP + IMP + L-Aspartate <=> GDP + Orthophosphate + N6-(1,2-Dicarboxyethyl)-AMP (R01135, EC 6.3.4.4). Catalysed by adenylosuccinate synthase: Astex_1771.
Step 2: N6-(1,2-Dicarboxyethyl)-AMP => AMP. N6-(1,2-Dicarboxyethyl)-AMP <=> Fumarate + AMP (R01083, EC 4.3.2.2). Catalysed by adenylosuccinate lyase: Astex_3063.
Step 3: AMP <=> ADP. ATP + AMP <=> 2 ADP (R00127, EC 2.7.4.3). Catalysed by adenylate kinase: Astex_0966, Astex_1487.
Step 4: ADP <=> ATP. ATP + NDP <=> ADP + Nucleoside triphosphate (R00331, EC 2.7.4.6). Catalysed by nucleoside-diphosphate kinase: Astex_3023.

## Deoxyribonucleotide biosynthesis, ADP/GDP/CDP/UDP => dATP/dGTP/dCTP/dUTP (module M00053, complete in this genome)
Step 1: ADP => dADP. dADP + Thioredoxin disulfide + H2O <=> Thioredoxin + ADP (R02017, EC 1.17.4.1). Catalysed by ribonucleoside-diphosphate reductase alpha chain: Astex_0287, Astex_3012; ribonucleoside-diphosphate reductase beta chain: Astex_0434.
Step 2: dADP <=> dATP. ATP + dADP <=> ADP + dATP (R01137, EC 2.7.4.6). Catalysed by nucleoside-diphosphate kinase: Astex_3023.
Step 3: New starting compound: GDP => dGDP. dGDP + Thioredoxin disulfide + H2O <=> GDP + Thioredoxin (R02019, EC 1.17.4.1). Catalysed by ribonucleoside-diphosphate reductase alpha chain: Astex_0287, Astex_3012; ribonucleoside-diphosphate reductase beta chain: Astex_0434.
Step 4: dGDP <=> dGTP. ATP + dGDP <=> ADP + dGTP (R01857, EC 2.7.4.6). Catalysed by nucleoside-diphosphate kinase: Astex_3023.
Step 5: New starting compound: CDP => dCDP. dCDP + Thioredoxin disulfide + H2O <=> Thioredoxin + CDP (R02024, EC 1.17.4.1). Catalysed by ribonucleoside-diphosphate reductase alpha chain: Astex_0287, Astex_3012; ribonucleoside-diphosphate reductase beta chain: Astex_0434.
Step 6: dCDP => dCTP. ATP + dCDP <=> ADP + dCTP (R02326, EC 2.7.4.6). Catalysed by nucleoside-diphosphate kinase: Astex_3023.
Step 7: New starting compound: UDP => dUDP. dUDP + Thioredoxin disulfide + H2O <=> Thioredoxin + UDP (R02018, EC 1.17.4.1). Catalysed by ribonucleoside-diphosphate reductase alpha chain: Astex_0287, Astex_3012; ribonucleoside-diphosphate reductase beta chain: Astex_0434.
Step 8: dUDP => dUTP. ATP + dUDP <=> ADP + dUTP (R02331, EC 2.7.4.6). Catalysed by nucleoside-diphosphate kinase: Astex_3023.

## Guanine ribonucleotide degradation, GMP => Urate (module M00959, complete in this genome)
Step 1: GMP => Guanosine. GMP + H2O <=> Guanosine + Orthophosphate (R01227, EC 3.1.3.5). Catalysed by 5'/3'-nucleotidase: Astex_1268.
Step 2: Guanosine <=> Guanine. Guanosine + Orthophosphate <=> Guanine + alpha-D-Ribose 1-phosphate (R02147, EC 2.4.2.1). Catalysed by purine-nucleoside/S-methyl-5'-thioadenosine phosphorylase / adenosine deaminase: Astex_1154.
Step 3: Guanine => Xanthine. Guanine + H2O <=> Xanthine + Ammonia (R01676, EC 3.5.4.3). Catalysed by guanine deaminase: Astex_2535.
Step 4: Xanthine => Urate. Reaction R02103 (Astex_2531, Astex_2532), as in step 7 of module M00958.

## Purine degradation, xanthine => urea (module M00546, partly present)
Step 1: Xanthine => Urate. Reaction R02103 (Astex_2531, Astex_2532), as in step 7 of module M00958.
Step 2: Urate => 5-Hydroxyisourate. Urate + NADH + H+ + Oxygen <=> 5-Hydroxyisourate + NAD+ + H2O (R09514, EC 1.14.13.113). Catalysed by FAD-dependent urate hydroxylase: Astex_2529.
Step 3: 5-Hydroxyisourate => 5-Hydroxy-2-oxo-4-ureido-2,5-dihydro-1H-imidazole-5-carboxylate. 5-Hydroxyisourate + H2O <=> 5-Hydroxy-2-oxo-4-ureido-2,5-dihydro-1H-imidazole-5-carboxylate (R06601, EC 3.5.2.17). Catalysed by 5-hydroxyisourate hydrolase: Astex_2530.
Step 4: 5-Hydroxy-2-oxo-4-ureido-2,5-dihydro-1H-imidazole-5-carboxylate => (S)-Allantoin. 5-Hydroxy-2-oxo-4-ureido-2,5-dihydro-1H-imidazole-5-carboxylate <=> (S)-Allantoin + CO2 (R06604, EC 4.1.1.97). Catalysed by 2-oxo-4-hydroxy-4-carboxy-5-ureidoimidazoline decarboxylase: Astex_2528.
Step 5: (S)-Allantoin <=> Allantoate. (S)-Allantoin + H2O <=> Allantoate (R02425, EC 3.5.2.5). Catalysed by allantoinase: Astex_2526.
Step 6: Allantoate <=> Urea. Reaction R02422. No gene is listed for this step.

## Further reactions
D-Ribose 5-phosphate => 5-Phospho-alpha-D-ribose 1-diphosphate. ATP + D-Ribose 5-phosphate <=> AMP + 5-Phospho-alpha-D-ribose 1-diphosphate (R01049, EC 2.7.6.1). Catalysed by ribose-phosphate pyrophosphokinase: Astex_1152.
AMP => Adenine. AMP + H2O <=> Adenine + D-Ribose 5-phosphate (R00182, EC 3.2.2.4). Catalysed by AMP nucleosidase: Astex_0359.
Adenine => Hypoxanthine. Adenine + H2O <=> Hypoxanthine + Ammonia (R01244, EC 3.5.4.2). Catalysed by adenine deaminase: Astex_2534.
Hypoxanthine => IMP. IMP + Diphosphate <=> Hypoxanthine + 5-Phospho-alpha-D-ribose 1-diphosphate (R01132, EC 2.4.2.8). Catalysed by hypoxanthine phosphoribosyltransferase: Astex_3268.
dAMP <=> dADP. ATP + dAMP <=> ADP + dADP (R01547, EC 2.7.4.3). Catalysed by adenylate kinase: Astex_0966, Astex_1487.
dAMP <=> Deoxyadenosine. dAMP + H2O <=> Deoxyadenosine + Orthophosphate (R02088, EC 3.1.3.5, 3.1.3.89). Catalysed by 5'/3'-nucleotidase: Astex_1268; 5'-nucleotidase: Astex_3114.
Adenosine <=> Adenine. Adenosine + Orthophosphate <=> Adenine + alpha-D-Ribose 1-phosphate (R01561, EC 2.4.2.1). Catalysed by purine-nucleoside/S-methyl-5'-thioadenosine phosphorylase / adenosine deaminase: Astex_1154.
Xanthine => Xanthosine 5'-phosphate. Xanthosine 5'-phosphate + Diphosphate <=> Xanthine + 5-Phospho-alpha-D-ribose 1-diphosphate (R02142, EC 2.4.2.8). Catalysed by hypoxanthine phosphoribosyltransferase: Astex_3268.
Xanthosine 5'-phosphate => Xanthosine. Xanthosine 5'-phosphate + H2O <=> Xanthosine + Orthophosphate (R02719, EC 3.1.3.5). Catalysed by 5'/3'-nucleotidase: Astex_1268.
Allantoate => (S)-Ureidoglycine. Allantoate + H2O <=> (S)-Ureidoglycine + Ammonia + CO2 (R02423, EC 3.5.3.9). Catalysed by allantoate deiminase: Astex_2524.
Oxamate => Oxalate + Ammonia. Oxamate + H2O <=> Oxalate + Ammonia (R11617, EC 3.5.1.126). Catalysed by oxamate amidohydrolase: Astex_2523.
(S)-Ureidoglycine => Glycine + Oxalureate. (S)-Ureidoglycine + Glyoxylate <=> Glycine + Oxalureate (R10908, EC 2.6.1.112). Catalysed by (S)-ureidoglycine---glyoxylate transaminase: Astex_2525.
ATP => AMP. ATP + H2O <=> AMP + Diphosphate (R00087, EC 3.6.1.9). Catalysed by nucleoside triphosphate diphosphatase: Astex_2903.
Guanine => GMP. GMP + Diphosphate <=> Guanine + 5-Phospho-alpha-D-ribose 1-diphosphate (R01229, EC 2.4.2.8). Catalysed by hypoxanthine phosphoribosyltransferase: Astex_3268.
dGTP => dGMP. dGTP + H2O <=> dGMP + Diphosphate (R01855, EC 3.6.1.-). Catalysed by XTP/dITP diphosphohydrolase: Astex_0047.
dGMP <=> Deoxyguanosine. dGMP + H2O <=> Deoxyguanosine + Orthophosphate (R01968, EC 3.1.3.5, 3.1.3.89). Catalysed by 5'/3'-nucleotidase: Astex_1268; 5'-nucleotidase: Astex_3114.
dGMP <=> dGDP. ATP + dGMP <=> ADP + dGDP (R02090, EC 2.7.4.8). Catalysed by guanylate kinase: Astex_2793.
N6-Succino-2-amino-2'-deoxyadenylate => dZMP. N6-Succino-2-amino-2'-deoxyadenylate <=> dZMP + Fumarate (R12851, EC 4.3.2.2). Catalysed by adenylosuccinate lyase: Astex_3063.
dZMP => dZDP. dZMP + ATP <=> dZDP + ADP (R12852, EC 2.7.4.8). Catalysed by guanylate kinase: Astex_2793.
dZDP => dZTP. dZDP + ATP <=> dZTP + ADP (R12853, EC 2.7.4.6). Catalysed by nucleoside-diphosphate kinase: Astex_3023.
dGTP => Deoxyguanosine. dGTP + H2O <=> Deoxyguanosine + Triphosphate (R01856, EC 3.1.5.1). Catalysed by dGTPase: Astex_2537, Astex_3301.
GTP => GMP. GTP + H2O <=> GMP + Diphosphate (R00426, EC 3.6.1.9). Catalysed by nucleoside triphosphate diphosphatase: Astex_2903.
GTP => Guanosine 3'-diphosphate 5'-triphosphate. ATP + GTP <=> AMP + Guanosine 3'-diphosphate 5'-triphosphate (R00429, EC 2.7.6.5). Catalysed by GTP diphosphokinase / guanosine-3',5'-bis(diphosphate) 3'-diphosphatase: Astex_2966.
Guanosine 3'-diphosphate 5'-triphosphate <=> Guanosine 3',5'-bis(diphosphate). Guanosine 3'-diphosphate 5'-triphosphate + H2O <=> Guanosine 3',5'-bis(diphosphate) + Orthophosphate (R03409, EC 3.6.1.11, 3.6.1.40). Catalysed by exopolyphosphatase / guanosine-5'-triphosphate,3'-diphosphate pyrophosphatase: Astex_2636, Astex_3018.
Guanosine 3',5'-bis(diphosphate) <=> GDP. Guanosine 3',5'-bis(diphosphate) + H2O <=> GDP + Diphosphate (R00336, EC 3.1.7.2). Catalysed by GTP diphosphokinase / guanosine-3',5'-bis(diphosphate) 3'-diphosphatase: Astex_2966.
IDP <=> ITP. ATP + IDP <=> ADP + ITP (R00722, EC 2.7.4.6). Catalysed by nucleoside-diphosphate kinase: Astex_3023.
ITP => IMP. ITP + H2O <=> IMP + Diphosphate (R00720, EC 3.6.1.66). Catalysed by XTP/dITP diphosphohydrolase: Astex_0047; nucleoside triphosphate diphosphatase: Astex_2903.
alpha-D-Ribose 1-phosphate <=> D-Ribose 5-phosphate (R01057, EC 5.4.2.2). Catalysed by phosphomannomutase / phosphoglucomutase: Astex_2310.
XTP => Xanthosine 5'-phosphate. XTP + H2O <=> Xanthosine 5'-phosphate + Diphosphate (R02720, EC 3.6.1.66). Catalysed by XTP/dITP diphosphohydrolase: Astex_0047.
dIDP <=> dITP. ATP + dIDP <=> ADP + dITP (R03530, EC 2.7.4.6). Catalysed by nucleoside-diphosphate kinase: Astex_3023.
dITP => 2'-Deoxyinosine 5'-phosphate. dITP + H2O <=> 2'-Deoxyinosine 5'-phosphate + Diphosphate (R03531, EC 3.6.1.66). Catalysed by XTP/dITP diphosphohydrolase: Astex_0047.
2',3'-Cyclic AMP => 3'-AMP. 2',3'-Cyclic AMP + H2O <=> 3'-AMP (R03537, EC 3.1.4.16). Catalysed by 2',3'-cyclic-nucleotide 2'-phosphodiesterase: Astex_1637.
3'-AMP => Adenosine. 3'-AMP + H2O <=> Adenosine + Orthophosphate (R01562, EC 3.1.3.6). Catalysed by 5'/3'-nucleotidase: Astex_1268.
2',3'-Cyclic GMP => Guanosine 3'-phosphate. 2',3'-Cyclic GMP + H2O <=> Guanosine 3'-phosphate (R05135, EC 3.1.4.16). Catalysed by 2',3'-cyclic-nucleotide 2'-phosphodiesterase: Astex_1637.
Guanosine 3'-phosphate => Guanosine. Guanosine 3'-phosphate + H2O <=> Guanosine + Orthophosphate (R02148, EC 3.1.3.6). Catalysed by 5'/3'-nucleotidase: Astex_1268.
Sulfate => Adenylyl sulfate. ATP + Sulfate <=> Diphosphate + Adenylyl sulfate (R00529, EC 2.7.7.4). Catalysed by bifunctional enzyme CysN/CysC: Astex_2287; sulfate adenylyltransferase subunit 2: Astex_2288.
Adenylyl sulfate => 3'-Phosphoadenylyl sulfate. ATP + Adenylyl sulfate <=> ADP + 3'-Phosphoadenylyl sulfate (R00509, EC 2.7.1.25). Catalysed by bifunctional enzyme CysN/CysC: Astex_2287.

## Compounds on the reference map, across all species
ATP; ADP; CO2; Ammonia; AMP; GDP; Glycine; DNA; GTP; RNA; Glyoxylate; 3'-Phosphoadenylyl sulfate; Adenosine 3',5'-bisphosphate; Sulfate; L-Glutamine; ITP; Urea; IDP; D-Ribose 5-phosphate; 5-Phospho-alpha-D-ribose 1-diphosphate; IMP; dATP; GMP; Adenine; Carbamoyl phosphate; dADP; Oxalate; Adenosine; Adenylyl sulfate; Guanine; Hypoxanthine; dGTP; HCO3-; Inosine; ADP-ribose; Deoxyguanosine; dAMP; dGDP; dGMP; Urate; Xanthine; Guanosine; Allantoate; Deoxyadenosine; 3',5'-Cyclic AMP; (S)-Ureidoglycolate; alpha-D-Ribose 1-phosphate; Xanthosine 5'-phosphate; XTP; Oxalureate; 3',5'-Cyclic GMP; Guanosine 3',5'-bis(diphosphate); P1,P4-Bis(5'-adenosyl)tetraphosphate; P1,P4-Bis(5'-guanosyl) tetraphosphate; dIDP; dITP; 3'-AMP; Oxamate; Xanthosine; (S)-Ureidoglycine; (R)(-)-Allantoin; (S)-Allantoin; 2',3'-Cyclic AMP; N-Formiminoglycine; 5-Phosphoribosylamine; Aminoimidazole ribotide; Adenosine tetraphosphate; Inosine 5'-tetraphosphate; N6-(1,2-Dicarboxyethyl)-AMP; 5'-Phosphoribosylglycinamide; 5-Amino-4-imidazolecarboxyamide; 5'-Phosphoribosyl-N-formylglycinamide; P1,P4-Bis(5'-xanthosyl) tetraphosphate; Guanosine 3'-diphosphate 5'-triphosphate; 2-(Formamido)-N1-(5'-phosphoribosyl)acetamidine; 1-(5'-Phosphoribosyl)-5-amino-4-imidazolecarboxamide; 1-(5'-Phosphoribosyl)-5-formamido-4-imidazolecarboxamide; 1-(5-Phospho-D-ribosyl)-5-amino-4-imidazolecarboxylate; 1-(5'-Phosphoribosyl)-5-amino-4-(N-succinocarboxamide)-imidazole; 5-Aminoimidazole; Deoxyinosine; Urate-3-ribonucleoside; 5-Ureido-4-imidazole carboxylate; 5-Amino-4-imidazole carboxylate; Acetyl adenylate; Guanosine 3'-phosphate; 2',3'-Cyclic GMP; Imidazolone; 2'-Deoxyinosine 5'-phosphate; P1,P3-Bis(5'-adenosyl) triphosphate; 5'-Benzoylphosphoadenosine; 5'-Butyrylphosphoinosine; 5-Hydroxyisourate; 5-Hydroxy-2-oxo-4-ureido-2,5-dihydro-1H-imidazole-5-carboxylate; 5-Carboxyamino-1-(5-phospho-D-ribosyl)imidazole; N6-Succino-2-amino-2'-deoxyadenylate; dZMP; dZDP; dZTP; 8-Hydroxyadenine; 2,8-Dihydroxyadenine

## Modules complete in this genome
De novo purine biosynthesis, PRPP + glutamine => IMP (M00048)
Adenine ribonucleotide biosynthesis, IMP => ADP,ATP (M00049)
Guanine ribonucleotide biosynthesis, IMP => GDP,GTP (M00050)
Deoxyribonucleotide biosynthesis, ADP/GDP/CDP/UDP => dATP/dGTP/dCTP/dUTP (M00053)
PRPP biosynthesis, ribose-5P => PRPP (M00005)
Guanine ribonucleotide degradation, GMP => Urate (M00959)
Adenine ribonucleotide degradation, AMP => Urate (M00958)

## Related pathways
Pentose phosphate pathway; Arginine biosynthesis; Alanine, aspartate and glutamate metabolism; Glycine, serine and threonine metabolism; Histidine metabolism; Glyoxylate and dicarboxylate metabolism; Thiamine metabolism; Riboflavin metabolism; Folate biosynthesis
